Tyrosine, Tryptophan, and Phenylalanine Metabolism in Buchnera aphidicola Cinara pseudotaxifoliae BCipseudotaxifoliae
Subsystem of EMBL GEMs Buchnera aphidicola Cinara pseudotaxifoliae BCipseudotaxifoliae, a genome-scale metabolic model of Buchnera aphidicola Cinara pseudotaxifoliae BCipseudotaxifoliae. It holds 17 reactions and 13 genes.
The model file names no subsystems; reactions are grouped by the subsystem or pathway that their identifiers have in BiGG, VMH, KEGG or MetaCyc, so a group may be only a fragment of its pathway.

1. 3-deoxy-D-arabino-heptulosonate 7-phosphate synthetase (DDPA), EC 2.5.1.54
   D-Erythrose 4-phosphate + H2O + Phosphoenolpyruvate => 2-Dehydro-3-deoxy-D-arabino-heptonate 7-phosphate + Phosphate  (cytosol)
   Genes: WP_075474515.1

2. 3-dehydroquinate synthase (DHQS), EC 4.2.3.4
   2-Dehydro-3-deoxy-D-arabino-heptonate 7-phosphate => 3-Dehydroquinate + Phosphate  (cytosol)
   Genes: WP_075474930.1

3. 3-dehydroquinate dehydratase, irreversible (DHQTi), EC 4.2.1.10
   3-Dehydroquinate => 3-Dehydroshikimate + H2O  (cytosol)
   Genes: WP_075474812.1

4. Shikimate dehydrogenase (SHK3Dr), EC 1.1.1.282
   3-Dehydroshikimate + H+ + NADPH <=> NADP+ + Shikimate  (cytosol)
   Genes: WP_075474860.1

5. Shikimate kinase (SHKK), EC 2.7.1.71
   ATP + Shikimate => ADP + H+ + Shikimate 5-phosphate  (cytosol)
   Genes: WP_075474932.1

6. 3-phosphoshikimate 1-carboxyvinyltransferase (PSCVT), EC 2.5.1.19
   Phosphoenolpyruvate + Shikimate 5-phosphate <=> 5-O-(1-Carboxyvinyl)-3-phosphoshikimate + Phosphate  (cytosol)
   Genes: WP_075474700.1

7. Chorismate synthase (CHORS), EC 4.2.3.5
   5-O-(1-Carboxyvinyl)-3-phosphoshikimate => Chorismate + Phosphate  (cytosol)
   Genes: WP_075475001.1

8. Anthranilate synthase (ANS), EC 4.1.3.27
   Chorismate + L-Glutamine => Anthranilate + L-Glutamate + H+ + Pyruvate  (cytosol)
   Genes: WP_075474662.1 and WP_075475055.1

9. Anthranilate phosphoribosyltransferase (ANPRT), EC 2.4.2.18
   Anthranilate + 5-Phospho-alpha-D-ribose 1-diphosphate => Diphosphate + N-(5-Phospho-D-ribosyl)anthranilate  (cytosol)
   Genes: WP_075474662.1

10. Phosphoribosylanthranilate isomerase (irreversible) (PRAIi), EC 5.3.1.24
   N-(5-Phospho-D-ribosyl)anthranilate => 1-(2-Carboxyphenylamino)-1-deoxy-D-ribulose 5-phosphate  (cytosol)
   Genes: WP_075474660.1

11. Indole-3-glycerol-phosphate synthase (IGPS), EC 4.1.1.48
   1-(2-Carboxyphenylamino)-1-deoxy-D-ribulose 5-phosphate + H+ => C'-(3-Indolyl)-glycerol 3-phosphate + CO2 + H2O  (cytosol)
   Genes: WP_075474660.1

12. Tryptophan synthase (indoleglycerol phosphate) (TRPS1), EC 4.2.1.20
   C'-(3-Indolyl)-glycerol 3-phosphate + L-Serine => Glyceraldehyde 3-phosphate + H2O + L-Tryptophan  (cytosol)
   Genes: WP_075474656.1 and WP_075474658.1

13. Tryptophan synthase (indoleglycerol phosphate) (TRPS3), EC 4.2.1.20
   C'-(3-Indolyl)-glycerol 3-phosphate => Glyceraldehyde 3-phosphate + Indole  (cytosol)
   Genes: WP_075474656.1 and WP_075474658.1

14. Tryptophan synthase (indole) (TRPS2), EC 4.2.1.20
   Indole + L-Serine => H2O + L-Tryptophan  (cytosol)
   Genes: WP_075474656.1 and WP_075474658.1

15. Phenylalanine transaminase (PHETA1), EC 2.6.1.9
   2-Oxoglutarate + L-Phenylalanine <=> L-Glutamate + Phenylpyruvate  (cytosol)

16. Chorismate mutase (CHORM), EC 5.4.99.5
   Chorismate => Prephenate  (cytosol)
   Genes: WP_075474798.1

17. Prephenate dehydratase (PPNDH), EC 4.2.1.91
   H+ + Prephenate => CO2 + H2O + Phenylpyruvate  (cytosol)
   Genes: WP_075474798.1

Genes: WP_075474662.1, WP_075475055.1, WP_075474798.1, WP_075475001.1, WP_075474515.1, WP_075474930.1, WP_075474812.1, WP_075474660.1, WP_075474700.1, WP_075474860.1, WP_075474932.1, WP_075474656.1, WP_075474658.1